Organism: Leptospira ryugenii. Proteins placed by automatic annotation (unreviewed entries).

Sub-pathway: phosphatidylethanolamine from CDP-diacylglycerol
Step 2 of 2: phosphatidylserine decarboxylase (EC 4.1.1.65). Genes: psd (LPTSP4_21940, A0A2P2E1A4)
  a 1,2-diacyl-sn-glycero-3-phospho-L-serine + H(+) = a 1,2-diacyl-sn-glycero-3-phosphoethanolamine + CO2 [RHEA:20828]

Pathway: phosphatidylethanolamine biosynthesis (phospholipid metabolism) in Leptospira ryugenii.
